MapMan bin: Cell cycle organisation > organellar DNA replication > DNA gyrase complex
Species: Ananas comosus
Database: MapMan bin assignment (PLAZA 5.0)
Identifier: 13.5.3
Parent bin: Cell cycle organisation > organellar DNA replication
Child terms with annotated genes: Cell cycle organisation > organellar DNA replication > DNA gyrase complex > subunit A (1); Cell cycle organisation > organellar DNA replication > DNA gyrase complex > subunit B (1)

Cell cycle organisation > organellar DNA replication > DNA gyrase complex > subunit A (1):
- LOC109718619 (probable DNA gyrase subunit A, chloroplastic/mitochondrial)

Cell cycle organisation > organellar DNA replication > DNA gyrase complex > subunit B (1):
- LOC109709308 (DNA gyrase subunit B, chloroplastic/mitochondrial-like)
